Regulon: Araha.1578s0022 targets
Species: Arabidopsis halleri
Database: PlantRegMap
Method: promoter scan with the factor's binding motif, no further support

Genes with the motif in their promoter (174):
Araha.4280s0013, Araha.65170s0005, Araha.4056s0008, Araha.40425s0003, Araha.15110s0002, Araha.10643s0001, Araha.20682s0002, Araha.1876s0007, Araha.37254s0001, Araha.2130s0003, Araha.8452s0002, Araha.0146s0004, Araha.65638s0001, Araha.25182s0005, Araha.7683s0002, Araha.25676s0006, Araha.10976s0010, Araha.4706s0011, Araha.7551s0002, Araha.3055s0008, Araha.13567s0003, Araha.3362s0010, Araha.0767s0003, Araha.12494s0006, Araha.24701s0001,
Araha.11429s0001, Araha.11756s0052, Araha.0795s0002, Araha.2309s0002, Araha.21617s0003, Araha.1578s0007, Araha.60507s0004, Araha.7551s0003, Araha.9128s0001, Araha.0173s0003, Araha.1138s0024, Araha.3067s0006, Araha.0556s0002, Araha.14121s0001, Araha.6424s0017, Araha.9951s0001, Araha.16361s0003, Araha.21478s0010, Araha.13393s0003, Araha.4820s0011, Araha.16477s0001, Araha.17156s0003, Araha.31673s0009, Araha.14540s0004, Araha.24237s0007,
Araha.17825s0001, Araha.0539s0006, Araha.2119s0021, Araha.5826s0009, Araha.2875s0002, Araha.4531s0010, Araha.5052s0007, Araha.40425s0004, Araha.12445s0002, Araha.11745s0003, Araha.5382s0001, Araha.2660s0004, Araha.34620s0001, Araha.22556s0006, Araha.5485s0001, Araha.37885s0002, Araha.33322s0005, Araha.2722s0015, Araha.19845s0002, Araha.1138s0023, Araha.19506s0001, Araha.28244s0003, Araha.2687s0003, Araha.2361s0002, Araha.9740s0001,
Araha.2901s0001, Araha.1329s0004, Araha.8625s0010, Araha.6343s0001, Araha.9097s0001, Araha.10914s0010, Araha.63485s0001, Araha.10817s0002, Araha.52471s0002, Araha.49879s0017, Araha.33626s0001, Araha.2258s0018, Araha.3726s0009, Araha.3495s0010, Araha.5580s0005, Araha.9006s0003, Araha.67904s0002, Araha.67621s0001, Araha.2449s0018, Araha.10789s0013, Araha.15162s0001, Araha.39991s0007, Araha.60507s0005, Araha.27401s0002, Araha.38416s0001,
Araha.39335s0003, Araha.18890s0005, Araha.31737s0008, Araha.9694s0001, Araha.13825s0009, Araha.11756s0186, Araha.5150s0001, Araha.11050s0002, Araha.4822s0005, Araha.31158s0002, Araha.12133s0007, Araha.3595s0010, Araha.7152s0002, Araha.1164s0003, Araha.19413s0006, Araha.13956s0006, Araha.15627s0020, Araha.5848s0001, Araha.7988s0003, Araha.1084s0008, Araha.3403s0027, Araha.40655s0001, Araha.40087s0001, Araha.3284s0024, Araha.13567s0002,
Araha.9925s0006, Araha.55234s0004, Araha.27014s0008, Araha.9061s0005, Araha.0321s0002, Araha.3179s0005, Araha.2769s0008, Araha.4647s0001, Araha.10079s0003, Araha.25299s0006, Araha.5605s0002, Araha.10643s0006, Araha.32332s0002, Araha.69929s0001, Araha.12824s0005, Araha.13311s0003, Araha.15021s0002, Araha.47938s0001, Araha.4747s0016, Araha.2350s0005, Araha.4197s0018, Araha.0539s0005, Araha.29887s0001, Araha.10129s0002, Araha.5052s0008,
Araha.9110s0002, Araha.1329s0018, Araha.25255s0004, Araha.2769s0009, Araha.7837s0015, Araha.31301s0001, Araha.3179s0006, Araha.11841s0001, Araha.10136s0007, Araha.8625s0005, Araha.13924s0004, Araha.6292s0003, Araha.5366s0008, Araha.24820s0007, Araha.3224s0006, Araha.16031s0001, Araha.31673s0008, Araha.14540s0003, Araha.4531s0019, Araha.8625s0011, Araha.48111s0001, Araha.25676s0010, Araha.24860s0002, Araha.15732s0002
